L-valine biosynthesis in Brucella tritici

Class: Amino-acid biosynthesis. Proteins placed by automatic annotation (unreviewed entries).

Sub-pathway: L-valine from pyruvate
Step 1 of 4: acetolactate synthase (EC 2.2.1.6). Genes: ilvN (F9K91_11915, A0A6L3YRZ1), F9K91_11920 (A0A6N6QH59)
  2 pyruvate + H(+) = (2S)-2-acetolactate + CO2 [RHEA:25249]
Step 2 of 4: ketol-acid reductoisomerase (NADP(+)) (EC 1.1.1.86); ketol-acid reductoisomerase [NAD(P)(+)] (EC 1.1.1.383). Genes: ilvC (F9K91_11875, A0A6L3YSE5)
  (2R)-2,3-dihydroxy-3-methylbutanoate + NADP(+) = (2S)-2-acetolactate + NADPH + H(+) [RHEA:22068]
  (2R,3R)-2,3-dihydroxy-3-methylpentanoate + NADP(+) = (S)-2-ethyl-2-hydroxy-3-oxobutanoate + NADPH + H(+) [RHEA:13493]
Step 3 of 4: dihydroxy-acid dehydratase (EC 4.2.1.9). Genes: ilvD (F9K91_06755, A0A833CN21)
  (2R)-2,3-dihydroxy-3-methylbutanoate = 3-methyl-2-oxobutanoate + H2O [RHEA:24809]
  (2R,3R)-2,3-dihydroxy-3-methylpentanoate = (S)-3-methyl-2-oxopentanoate + H2O [RHEA:27694]
Step 4 of 4: branched-chain-amino-acid transaminase (EC 2.6.1.42). Genes: ilvE (F9K91_14040, A0A833CJ39)
  L-leucine + 2-oxoglutarate = 4-methyl-2-oxopentanoate + L-glutamate [RHEA:18321]
  L-valine + 2-oxoglutarate = 3-methyl-2-oxobutanoate + L-glutamate [RHEA:24813]
  L-isoleucine + 2-oxoglutarate = (S)-3-methyl-2-oxopentanoate + L-glutamate [RHEA:24801]
